# Bostr.19424s0625 targets

Organism: Boechera stricta
Source: PlantRegMap
Method: promoter scan with the factor's binding motif, no further support

Genes with the motif in their promoter (1823):
Bostr.3640s0038 Bostr.25463s0374 Bostr.26326s0143 Bostr.25993s0352 Bostr.13671s0212 Bostr.24976s0001 Bostr.11928s0001 Bostr.7128s0590 Bostr.12659s0428 Bostr.0568s0464 Bostr.26833s0499 Bostr.7128s0287 Bostr.25542s0113 Bostr.21515s0001 Bostr.9638s0047 Bostr.0556s0159 Bostr.26613s0006 Bostr.27991s0219 Bostr.23794s0055 Bostr.3288s0183 Bostr.2570s0186 Bostr.10064s0009 Bostr.16346s0001 Bostr.10273s0420 Bostr.26959s0403
Bostr.0556s0133 Bostr.26675s0084 Bostr.20505s0085 Bostr.30275s0143 Bostr.13129s0075 Bostr.26959s0252 Bostr.0568s0359 Bostr.15774s0026 Bostr.26527s0423 Bostr.5325s0104 Bostr.0556s0154 Bostr.29827s0034 Bostr.25542s0116 Bostr.20129s0004 Bostr.29505s0012 Bostr.26527s0098 Bostr.25219s0157 Bostr.18473s0300 Bostr.13129s0469 Bostr.15697s0115 Bostr.10040s0193 Bostr.30275s0298 Bostr.7867s1294 Bostr.23794s0626 Bostr.10273s0289
Bostr.7867s1024 Bostr.28625s0081 Bostr.26833s0048 Bostr.29827s0214 Bostr.26833s0104 Bostr.13671s0305 Bostr.23794s0278 Bostr.26326s0079 Bostr.3751s0013 Bostr.26833s0553 Bostr.13671s0390 Bostr.13129s0004 Bostr.29827s0207 Bostr.20903s0083 Bostr.13671s0246 Bostr.2570s0055 Bostr.6769s0003 Bostr.29938s0006 Bostr.0556s0587 Bostr.7128s0425 Bostr.25219s0376 Bostr.0568s0073 Bostr.25542s0024 Bostr.15697s0439 Bostr.29505s0031
Bostr.15654s0010 Bostr.15654s0044 Bostr.3148s0138 Bostr.25494s0031 Bostr.29246s0018 Bostr.29223s0152 Bostr.8819s0063 Bostr.15697s0408 Bostr.29863s0003 Bostr.13175s0022 Bostr.1040s0013 Bostr.0568s0160 Bostr.13671s0460 Bostr.13083s0068 Bostr.3148s0129 Bostr.19424s1098 Bostr.7867s1564 Bostr.7128s0066 Bostr.18351s0109 Bostr.26833s0663 Bostr.22157s0062 Bostr.4825s0002 Bostr.7903s0096 Bostr.6758s0034 Bostr.16335s0052
Bostr.18351s0296 Bostr.0597s0194 Bostr.29827s0150 Bostr.17584s0005 Bostr.9686s0002 Bostr.7128s0108 Bostr.29827s0245 Bostr.13671s0128 Bostr.2570s0013 Bostr.26959s0128 Bostr.26326s0156 Bostr.25219s0168 Bostr.4824s0010 Bostr.26833s0282 Bostr.27895s0101 Bostr.28243s0044 Bostr.29827s0151 Bostr.10199s0159 Bostr.27991s0206 Bostr.0568s0001 Bostr.20505s0052 Bostr.18351s0379 Bostr.26675s0372 Bostr.12659s0073 Bostr.18351s0184
Bostr.11568s0031 Bostr.23794s0099 Bostr.1460s0032 Bostr.11488s0001 Bostr.19424s1058 Bostr.26326s0175 Bostr.20129s0036 Bostr.28625s0233 Bostr.26326s0139 Bostr.7200s0149 Bostr.7128s0638 Bostr.15697s0306 Bostr.5022s0072 Bostr.18351s0407 Bostr.9345s0001 Bostr.2902s0372 Bostr.25463s0088 Bostr.13129s0208 Bostr.18473s0232 Bostr.13158s0051 Bostr.28625s0033 Bostr.3751s0031 Bostr.25463s0353 Bostr.3148s0252 Bostr.10273s0207
Bostr.30275s0302 Bostr.3288s0084 Bostr.26326s0069 Bostr.10064s0045 Bostr.19424s1160 Bostr.25993s0411 Bostr.15774s0163 Bostr.0568s0372 Bostr.13129s0257 Bostr.8819s0106 Bostr.5325s0051 Bostr.2902s0317 Bostr.20903s0183 Bostr.7128s0497 Bostr.10273s0443 Bostr.27895s0152 Bostr.7365s0047 Bostr.26326s0101 Bostr.26833s0122 Bostr.19427s0005 Bostr.27991s0163 Bostr.18351s0392 Bostr.13671s0344 Bostr.28625s0124 Bostr.7867s0107
Bostr.22252s0287 Bostr.0556s0179 Bostr.0556s0448 Bostr.22157s0134 Bostr.5325s0114 Bostr.22157s0133 Bostr.7867s0966 Bostr.21554s0005 Bostr.5022s0003 Bostr.29827s0239 Bostr.13158s0059 Bostr.26833s0800 Bostr.12938s0001 Bostr.16335s0026 Bostr.25219s0471 Bostr.19046s0060 Bostr.30057s0093 Bostr.25993s0556 Bostr.18473s0194 Bostr.3279s0017 Bostr.7867s1600 Bostr.19424s0718 Bostr.0597s0193 Bostr.7867s0772 Bostr.13158s0240
Bostr.10089s0006 Bostr.23794s0436 Bostr.13671s0010 Bostr.2021s0066 Bostr.0568s0383 Bostr.7128s0567 Bostr.7128s0694 Bostr.18351s0437 Bostr.26833s0244 Bostr.28354s0001 Bostr.0597s0009 Bostr.8459s0001 Bostr.8819s0010 Bostr.23794s0774 Bostr.23794s0228 Bostr.29981s0002 Bostr.7903s0060 Bostr.6864s0004 Bostr.10040s0344 Bostr.24513s0014 Bostr.29514s0049 Bostr.10040s0068 Bostr.13671s0278 Bostr.28794s0034 Bostr.24513s0164
Bostr.3751s0048 Bostr.30222s0001 Bostr.22157s0117 Bostr.19424s1092 Bostr.25993s0302 Bostr.19424s0508 Bostr.6758s0083 Bostr.7128s0476 Bostr.20129s0297 Bostr.0568s0508 Bostr.14216s0004 Bostr.26326s0055 Bostr.15697s0191 Bostr.26833s0719 Bostr.3148s0198 Bostr.3148s0179 Bostr.7200s0174 Bostr.7867s0084 Bostr.29827s0038 Bostr.13404s0073 Bostr.26833s0444 Bostr.26833s0677 Bostr.26833s0395 Bostr.7867s1193 Bostr.30275s0069
Bostr.6864s0179 Bostr.18351s0043 Bostr.26833s0942 Bostr.2021s0031 Bostr.7867s0786 Bostr.0556s0456 Bostr.7128s0345 Bostr.9345s0055 Bostr.7200s0057 Bostr.7128s0394 Bostr.6864s0037 Bostr.4575s0001 Bostr.25993s0272 Bostr.13671s0255 Bostr.26833s0812 Bostr.16335s0081 Bostr.0568s0467 Bostr.9345s0063 Bostr.7867s0080 Bostr.10273s0009 Bostr.18351s0017 Bostr.7128s0551 Bostr.7867s0593 Bostr.2128s0038 Bostr.0556s0496
Bostr.25993s0076 Bostr.27895s0042 Bostr.26833s0903 Bostr.10689s0131 Bostr.13129s0074 Bostr.18308s0001 Bostr.3288s0062 Bostr.7128s0508 Bostr.19424s0863 Bostr.25219s0129 Bostr.7903s0030 Bostr.28243s0072 Bostr.19424s0127 Bostr.15774s0310 Bostr.13671s0183 Bostr.0568s0518 Bostr.25542s0002 Bostr.25219s0417 Bostr.0556s0799 Bostr.0556s0479 Bostr.26527s0131 Bostr.12550s0002 Bostr.26675s0046 Bostr.26527s0145 Bostr.30201s0002
Bostr.14419s0026 Bostr.7200s0142 Bostr.13175s0031 Bostr.25463s0163 Bostr.12302s0074 Bostr.10479s0001 Bostr.30275s0301 Bostr.26833s0569 Bostr.29044s0102 Bostr.13671s0295 Bostr.17775s0018 Bostr.25004s0001 Bostr.19424s0116 Bostr.20505s0172 Bostr.2902s0122 Bostr.23794s0100 Bostr.30275s0434 Bostr.3148s0042 Bostr.24399s0061 Bostr.7305s0019 Bostr.3288s0194 Bostr.26833s0768 Bostr.7200s0074 Bostr.9638s0034 Bostr.5763s0053
Bostr.25570s0012 Bostr.2570s0006 Bostr.2021s0090 Bostr.10199s0135 Bostr.18351s0387 Bostr.2902s0296 Bostr.15654s0011 Bostr.18473s0055 Bostr.20129s0455 Bostr.23794s0263 Bostr.26833s0318 Bostr.18473s0192 Bostr.18975s0001 Bostr.26675s0218 Bostr.25993s0555 Bostr.15774s0184 Bostr.2570s0069 Bostr.3148s0122 Bostr.21554s0013 Bostr.6192s0004 Bostr.25494s0001 Bostr.8169s0017 Bostr.22252s0217 Bostr.26326s0144 Bostr.7200s0071
Bostr.4824s0039 Bostr.0556s0184 Bostr.26675s0041 Bostr.19424s0800 Bostr.13083s0014 Bostr.7867s0449 Bostr.26833s0921 Bostr.13671s0053 Bostr.14547s0013 Bostr.7867s0063 Bostr.13389s0001 Bostr.13404s0039 Bostr.26959s0238 Bostr.13129s0009 Bostr.7867s0045 Bostr.6300s0001 Bostr.19427s0002 Bostr.13129s0409 Bostr.12659s0273 Bostr.18473s0023 Bostr.26833s0745 Bostr.25219s0095 Bostr.26527s0239 Bostr.13129s0500 Bostr.13129s0490
Bostr.19424s0921 Bostr.7305s0073 Bostr.26675s0107 Bostr.7867s1347 Bostr.0568s0108 Bostr.25213s0001 Bostr.25219s0479 Bostr.17584s0008 Bostr.25219s0242 Bostr.13671s0261 Bostr.2570s0167 Bostr.1040s0014 Bostr.25375s0035 Bostr.30275s0262 Bostr.13158s0008 Bostr.28243s0014 Bostr.19424s0376 Bostr.26833s0872 Bostr.15697s0474 Bostr.3877s0061 Bostr.20903s0045 Bostr.7867s0813 Bostr.15697s0113 Bostr.24513s0211 Bostr.23794s0116
Bostr.10089s0035 Bostr.6864s0191 Bostr.28625s0187 Bostr.7128s0535 Bostr.6864s0008 Bostr.22252s0322 Bostr.10040s0302 Bostr.28243s0018 Bostr.25463s0062 Bostr.26833s0820 Bostr.13129s0143 Bostr.0124s0022 Bostr.19424s0466 Bostr.26675s0385 Bostr.20910s0012 Bostr.26681s0001 Bostr.26675s0249 Bostr.3359s0052 Bostr.14496s0001 Bostr.23794s0841 Bostr.25463s0266 Bostr.7128s0228 Bostr.3359s0146 Bostr.15697s0473 Bostr.29223s0034
Bostr.0556s0020 Bostr.23794s0758 Bostr.13158s0065 Bostr.13175s0033 Bostr.23794s0621 Bostr.13158s0097 Bostr.18351s0223 Bostr.18473s0383 Bostr.18351s0382 Bostr.7305s0038 Bostr.29044s0030 Bostr.27299s0001 Bostr.7305s0022 Bostr.0556s0206 Bostr.14018s0001 Bostr.13671s0441 Bostr.14419s0012 Bostr.2570s0102 Bostr.3148s0001 Bostr.7867s0895 Bostr.3279s0037 Bostr.7867s1554 Bostr.25993s0220 Bostr.15774s0127 Bostr.24399s0026
Bostr.0556s0640 Bostr.19416s0004 Bostr.7867s0943 Bostr.27895s0168 Bostr.6251s0139 Bostr.2021s0092 Bostr.10273s0090 Bostr.6251s0158 Bostr.25219s0262 Bostr.20129s0290 Bostr.0556s0668 Bostr.2983s0177 Bostr.7128s0642 Bostr.13158s0018 Bostr.9345s0038 Bostr.14419s0024 Bostr.30275s0237 Bostr.7200s0192 Bostr.3148s0139 Bostr.21554s0009 Bostr.1460s0040 Bostr.9600s0012 Bostr.13129s0320 Bostr.0556s0116 Bostr.15697s0098
Bostr.26527s0319 Bostr.7867s1427 Bostr.7867s0684 Bostr.7903s0038 Bostr.17775s0032 Bostr.20129s0169 Bostr.11793s0072 Bostr.28625s0149 Bostr.2392s0015 Bostr.27991s0035 Bostr.23794s0688 Bostr.26675s0087 Bostr.13404s0081 Bostr.9638s0007 Bostr.20903s0018 Bostr.28625s0003 Bostr.29827s0091 Bostr.25219s0099 Bostr.2902s0041 Bostr.26833s0976 Bostr.5022s0113 Bostr.30057s0045 Bostr.19272s0002 Bostr.25463s0394 Bostr.30275s0042
Bostr.7128s0010 Bostr.17586s0001 Bostr.6251s0118 Bostr.0124s0067 Bostr.4635s0001 Bostr.30275s0098 Bostr.25542s0180 Bostr.5325s0063 Bostr.26675s0446 Bostr.7867s0828 Bostr.7867s0152 Bostr.18473s0332 Bostr.20903s0059 Bostr.19046s0071 Bostr.12659s0182 Bostr.19424s0359 Bostr.18473s0093 Bostr.29827s0087 Bostr.30275s0231 Bostr.12659s0173 Bostr.20332s0005 Bostr.0556s0317 Bostr.10273s0007 Bostr.3148s0024 Bostr.1774s0002
Bostr.25993s0064 Bostr.6864s0148 Bostr.19424s0833 Bostr.22157s0005 Bostr.11585s0001 Bostr.1774s0013 Bostr.1724s0001 Bostr.23794s0675 Bostr.8819s0050 Bostr.12302s0090 Bostr.12659s0006 Bostr.30057s0005 Bostr.3359s0057 Bostr.25542s0095 Bostr.25463s0270 Bostr.5224s0015 Bostr.28625s0061 Bostr.0597s0014 Bostr.2570s0044 Bostr.10089s0036 Bostr.8169s0052 Bostr.25542s0210 Bostr.7867s0511 Bostr.18351s0270 Bostr.10040s0245
Bostr.24513s0025 Bostr.7867s0962 Bostr.1040s0058 Bostr.19424s0243 Bostr.22157s0142 Bostr.28243s0005 Bostr.13129s0346 Bostr.4485s0001 Bostr.7128s0318 Bostr.13083s0021 Bostr.23794s0465 Bostr.20903s0074 Bostr.2983s0023 Bostr.0142s0003 Bostr.7200s0187 Bostr.2590s0001 Bostr.15774s0121 Bostr.26675s0345 Bostr.25993s0029 Bostr.25993s0433 Bostr.28830s0002 Bostr.5325s0095 Bostr.25219s0344 Bostr.2570s0249 Bostr.7867s0083
Bostr.10689s0006 Bostr.20903s0115 Bostr.29514s0021 Bostr.25993s0136 Bostr.12302s0154 Bostr.27895s0109 Bostr.23794s0724 Bostr.12659s0214 Bostr.7867s0615 Bostr.0568s0472 Bostr.19424s0454 Bostr.0556s0639 Bostr.1460s0196 Bostr.12302s0150 Bostr.7200s0002 Bostr.18473s0072 Bostr.21132s0017 Bostr.26833s0742 Bostr.0124s0176 Bostr.3359s0180 Bostr.30057s0099 Bostr.3148s0125 Bostr.3359s0020 Bostr.14612s0001 Bostr.7867s1036
Bostr.25219s0352 Bostr.19424s0187 Bostr.2983s0081 Bostr.16457s0001 Bostr.20505s0061 Bostr.28243s0067 Bostr.8192s0001 Bostr.29223s0102 Bostr.13129s0022 Bostr.19424s1017 Bostr.26527s0191 Bostr.6864s0147 Bostr.2983s0058 Bostr.26128s0001 Bostr.27991s0122 Bostr.9345s0070 Bostr.12659s0093 Bostr.13208s0032 Bostr.0556s0272 Bostr.24399s0033 Bostr.25993s0318 Bostr.0124s0089 Bostr.15697s0312 Bostr.27895s0079 Bostr.28625s0313
Bostr.7903s0039 Bostr.1460s0204 Bostr.7867s0428 Bostr.6371s0001 Bostr.6864s0144 Bostr.26833s0086 Bostr.23794s0127 Bostr.23794s0422 Bostr.26675s0379 Bostr.27895s0080 Bostr.26527s0442 Bostr.26326s0010 Bostr.20055s0023 Bostr.2570s0101 Bostr.7128s0067 Bostr.12302s0089 Bostr.13158s0004 Bostr.9638s0084 Bostr.23794s0038 Bostr.24513s0169 Bostr.13158s0163 Bostr.23794s0380 Bostr.19424s0014 Bostr.0568s0474 Bostr.5325s0077
Bostr.0556s0683 Bostr.15697s0407 Bostr.26326s0158 Bostr.22252s0229 Bostr.7867s0289 Bostr.13129s0438 Bostr.29827s0295 Bostr.13671s0054 Bostr.26959s0245 Bostr.13671s0349 Bostr.0556s0685 Bostr.7903s0055 Bostr.15774s0122 Bostr.26527s0375 Bostr.13158s0125 Bostr.26675s0021 Bostr.13129s0061 Bostr.13158s0244 Bostr.6864s0217 Bostr.22598s0003 Bostr.10040s0126 Bostr.15697s0303 Bostr.25993s0422 Bostr.14547s0005 Bostr.10040s0122
Bostr.26833s0217 Bostr.1460s0060 Bostr.20505s0181 Bostr.0568s0060 Bostr.25219s0324 Bostr.18473s0231 Bostr.7128s0437 Bostr.19424s1097 Bostr.1460s0197 Bostr.23794s0528 Bostr.7128s0553 Bostr.0568s0019 Bostr.27895s0036 Bostr.6251s0073 Bostr.10040s0308 Bostr.7867s1348 Bostr.7128s0238 Bostr.11793s0084 Bostr.25993s0277 Bostr.0568s0002 Bostr.26527s0263 Bostr.12302s0031 Bostr.10399s0001 Bostr.7867s1478 Bostr.3148s0225
Bostr.26326s0036 Bostr.2021s0051 Bostr.19424s0306 Bostr.13129s0269 Bostr.26527s0060 Bostr.19424s0622 Bostr.19424s0860 Bostr.7128s0691 Bostr.20129s0512 Bostr.26833s0041 Bostr.3148s0274 Bostr.2902s0009 Bostr.25375s0013 Bostr.1040s0083 Bostr.0568s0236 Bostr.26675s0110 Bostr.10273s0017 Bostr.13129s0333 Bostr.23794s0097 Bostr.7867s1008 Bostr.28625s0269 Bostr.26326s0051 Bostr.27991s0222 Bostr.26959s0204 Bostr.12659s0028
Bostr.1460s0049 Bostr.26527s0219 Bostr.2199s0045 Bostr.25570s0002 Bostr.24513s0037 Bostr.2199s0008 Bostr.0221s0001 Bostr.17584s0021 Bostr.10040s0098 Bostr.13129s0137 Bostr.0568s0507 Bostr.10273s0390 Bostr.10040s0236 Bostr.18351s0318 Bostr.13129s0215 Bostr.10199s0137 Bostr.2618s0043 Bostr.2128s0154 Bostr.18351s0238 Bostr.25463s0314 Bostr.2570s0327 Bostr.29044s0056 Bostr.23794s0747 Bostr.13671s0265 Bostr.22252s0239
Bostr.20968s0003 Bostr.26326s0132 Bostr.0124s0043 Bostr.0568s0057 Bostr.18473s0305 Bostr.13158s0078 Bostr.1040s0040 Bostr.8819s0101 Bostr.25542s0121 Bostr.12587s0002 Bostr.19424s0828 Bostr.7128s0096 Bostr.2618s0044 Bostr.20505s0094 Bostr.18351s0055 Bostr.20055s0090 Bostr.18351s0003 Bostr.1040s0015 Bostr.17584s0003 Bostr.26675s0143 Bostr.7867s0207 Bostr.23794s0476 Bostr.30057s0022 Bostr.28883s0001 Bostr.30275s0491
Bostr.23794s0871 Bostr.2570s0346 Bostr.12659s0285 Bostr.22252s0295 Bostr.26527s0296 Bostr.26833s0243 Bostr.7867s1010 Bostr.26128s0002 Bostr.12659s0071 Bostr.24399s0077 Bostr.13129s0356 Bostr.7200s0030 Bostr.10199s0103 Bostr.6864s0241 Bostr.6864s0052 Bostr.0556s0139 Bostr.2570s0226 Bostr.13839s0002 Bostr.13129s0440 Bostr.14547s0006 Bostr.26527s0299 Bostr.2983s0126 Bostr.13671s0139 Bostr.26527s0473 Bostr.18473s0266
Bostr.15697s0193 Bostr.10199s0046 Bostr.20129s0252 Bostr.13671s0242 Bostr.25993s0432 Bostr.27895s0001 Bostr.7128s0708 Bostr.25542s0170 Bostr.24399s0010 Bostr.19424s0174 Bostr.26833s0817 Bostr.25542s0025 Bostr.26959s0306 Bostr.26675s0318 Bostr.10689s0076 Bostr.14547s0029 Bostr.15697s0293 Bostr.3148s0214 Bostr.2618s0024 Bostr.7305s0023 Bostr.17775s0029 Bostr.10273s0071 Bostr.18351s0179 Bostr.26833s0423 Bostr.23794s0393
Bostr.8169s0024 Bostr.3751s0020 Bostr.3148s0216 Bostr.29223s0025 Bostr.29257s0001 Bostr.18351s0019 Bostr.7128s0400 Bostr.23794s0687 Bostr.13083s0016 Bostr.27991s0217 Bostr.0597s0146 Bostr.7867s1426 Bostr.0568s0147 Bostr.11793s0068 Bostr.7867s1522 Bostr.6251s0101 Bostr.6251s0004 Bostr.22252s0265 Bostr.20129s0212 Bostr.18351s0386 Bostr.22252s0164 Bostr.22157s0057 Bostr.19236s0001 Bostr.0597s0126 Bostr.19424s0340
Bostr.16335s0046 Bostr.26527s0247 Bostr.9638s0107 Bostr.23794s0421 Bostr.14419s0078 Bostr.26959s0286 Bostr.18351s0033 Bostr.6570s0001 Bostr.22157s0110 Bostr.7867s0814 Bostr.13129s0040 Bostr.26675s0328 Bostr.12302s0071 Bostr.0568s0156 Bostr.10273s0103 Bostr.19424s0109 Bostr.7867s0981 Bostr.6885s0001 Bostr.2902s0283 Bostr.2618s0025 Bostr.15654s0096 Bostr.7867s0580 Bostr.22252s0191 Bostr.14419s0020 Bostr.6758s0012
Bostr.10199s0136 Bostr.3288s0133 Bostr.20903s0058 Bostr.1040s0082 Bostr.18351s0377 Bostr.6864s0038 Bostr.3148s0182 Bostr.26527s0246 Bostr.5022s0112 Bostr.19424s0043 Bostr.26833s0321 Bostr.10273s0025 Bostr.5325s0134 Bostr.26833s0943 Bostr.7867s0712 Bostr.26833s0289 Bostr.25542s0070 Bostr.19424s0223 Bostr.25542s0133 Bostr.19424s0124 Bostr.26527s0006 Bostr.25542s0230 Bostr.26689s0001 Bostr.26675s0141 Bostr.5325s0146
Bostr.10040s0204 Bostr.10689s0117 Bostr.25993s0580 Bostr.29514s0004 Bostr.19424s0953 Bostr.13158s0176 Bostr.3877s0063 Bostr.8819s0016 Bostr.7867s0515 Bostr.7867s1095 Bostr.2902s0084 Bostr.10040s0059 Bostr.23794s0147 Bostr.20055s0073 Bostr.7867s0602 Bostr.13129s0019 Bostr.19424s0388 Bostr.7867s0974 Bostr.7867s1093 Bostr.18351s0411 Bostr.10273s0206 Bostr.7867s0270 Bostr.2983s0085 Bostr.27991s0191 Bostr.26959s0370
Bostr.26675s0130 Bostr.19424s0809 Bostr.23794s0545 Bostr.13671s0197 Bostr.19046s0019 Bostr.13671s0342 Bostr.10040s0028 Bostr.13158s0149 Bostr.7903s0081 Bostr.26833s0777 Bostr.18473s0271 Bostr.0556s0463 Bostr.7365s0063 Bostr.9600s0048 Bostr.7128s0251 Bostr.7128s0331 Bostr.26959s0081 Bostr.30275s0367 Bostr.4824s0030 Bostr.7903s0037 Bostr.6864s0122 Bostr.7867s1357 Bostr.26959s0413 Bostr.26959s0435 Bostr.19424s0399
Bostr.25993s0148 Bostr.20129s0235 Bostr.7903s0072 Bostr.22252s0173 Bostr.19424s0544 Bostr.18351s0193 Bostr.30275s0068 Bostr.12302s0008 Bostr.0597s0191 Bostr.23794s0252 Bostr.6864s0228 Bostr.3288s0180 Bostr.10273s0012 Bostr.26326s0021 Bostr.22252s0218 Bostr.30275s0408 Bostr.30275s0300 Bostr.29044s0053 Bostr.23794s0526 Bostr.19424s1022 Bostr.2392s0055 Bostr.30275s0011 Bostr.25219s0440 Bostr.5022s0115 Bostr.0568s0559
Bostr.10273s0281 Bostr.9017s0009 Bostr.25219s0418 Bostr.30275s0150 Bostr.0556s0726 Bostr.19424s0289 Bostr.2199s0021 Bostr.15374s0005 Bostr.7867s0015 Bostr.2128s0174 Bostr.10273s0205 Bostr.19424s1127 Bostr.10199s0043 Bostr.7867s1086 Bostr.17775s0005 Bostr.7128s0144 Bostr.10040s0201 Bostr.29044s0103 Bostr.25219s0091 Bostr.20129s0123 Bostr.10273s0152 Bostr.22252s0170 Bostr.13129s0408 Bostr.7128s0187 Bostr.26959s0303
Bostr.27991s0039 Bostr.20903s0044 Bostr.0556s0579 Bostr.7903s0174 Bostr.7128s0522 Bostr.7867s0234 Bostr.25542s0190 Bostr.20129s0331 Bostr.1460s0171 Bostr.30057s0030 Bostr.4824s0028 Bostr.22252s0281 Bostr.13129s0371 Bostr.19424s0601 Bostr.27991s0153 Bostr.0568s0370 Bostr.22252s0264 Bostr.25570s0013 Bostr.7867s1524 Bostr.10689s0129 Bostr.26833s0324 Bostr.18351s0151 Bostr.26675s0313 Bostr.0556s0089 Bostr.15774s0162
Bostr.10689s0023 Bostr.2902s0204 Bostr.3148s0201 Bostr.0568s0182 Bostr.19424s0467 Bostr.7867s1150 Bostr.6251s0089 Bostr.9686s0006 Bostr.2902s0288 Bostr.27991s0053 Bostr.13129s0372 Bostr.25219s0425 Bostr.26326s0162 Bostr.25463s0275 Bostr.0568s0063 Bostr.20129s0154 Bostr.19424s0542 Bostr.12722s0026 Bostr.7867s1187 Bostr.12659s0021 Bostr.17584s0023 Bostr.6251s0083 Bostr.7903s0144 Bostr.5325s0080 Bostr.0124s0080
Bostr.26527s0474 Bostr.10689s0132 Bostr.18606s0001 Bostr.14547s0023 Bostr.7867s1378 Bostr.5512s0001 Bostr.6864s0018 Bostr.10273s0242 Bostr.25463s0246 Bostr.27991s0063 Bostr.23794s0306 Bostr.7867s1259 Bostr.20055s0058 Bostr.15654s0012 Bostr.20129s0110 Bostr.0597s0119 Bostr.15774s0269 Bostr.20129s0066 Bostr.0568s0453 Bostr.26675s0329 Bostr.13129s0177 Bostr.7867s0792 Bostr.20129s0267 Bostr.19424s1159 Bostr.18473s0175
Bostr.16335s0085 Bostr.18351s0170 Bostr.10689s0059 Bostr.7128s0547 Bostr.20129s0164 Bostr.23794s0343 Bostr.13671s0027 Bostr.0568s0230 Bostr.2570s0022 Bostr.2902s0164 Bostr.26675s0069 Bostr.7522s0001 Bostr.8819s0163 Bostr.13129s0342 Bostr.10273s0109 Bostr.7867s0196 Bostr.8111s0005 Bostr.20129s0041 Bostr.25993s0369 Bostr.18473s0198 Bostr.18351s0324 Bostr.27991s0187 Bostr.0124s0157 Bostr.13671s0002 Bostr.19046s0037
Bostr.2128s0040 Bostr.10273s0276 Bostr.15774s0239 Bostr.15697s0437 Bostr.21524s0002 Bostr.7867s1293 Bostr.7867s1563 Bostr.13158s0017 Bostr.13129s0117 Bostr.0556s0123 Bostr.15774s0038 Bostr.22252s0284 Bostr.7867s1372 Bostr.25219s0134 Bostr.12659s0332 Bostr.13671s0159 Bostr.23794s0221 Bostr.19424s0424 Bostr.13083s0056 Bostr.3717s0001 Bostr.0568s0132 Bostr.2618s0020 Bostr.2199s0010 Bostr.19424s0869 Bostr.30057s0098
Bostr.0556s0098 Bostr.25453s0001 Bostr.13158s0343 Bostr.7867s0430 Bostr.26833s0409 Bostr.2128s0078 Bostr.20505s0039 Bostr.15774s0329 Bostr.0568s0277 Bostr.7867s0941 Bostr.15774s0324 Bostr.2128s0047 Bostr.7903s0005 Bostr.0597s0064 Bostr.6251s0138 Bostr.13158s0361 Bostr.13129s0042 Bostr.29514s0047 Bostr.15697s0090 Bostr.25993s0480 Bostr.2983s0017 Bostr.20055s0102 Bostr.25993s0226 Bostr.13129s0053 Bostr.1460s0157
Bostr.5763s0062 Bostr.0568s0551 Bostr.0568s0576 Bostr.3359s0184 Bostr.25570s0006 Bostr.7867s0044 Bostr.27991s0012 Bostr.7128s0496 Bostr.10199s0014 Bostr.29268s0006 Bostr.20129s0424 Bostr.3279s0028 Bostr.5022s0024 Bostr.13671s0290 Bostr.7903s0017 Bostr.30275s0469 Bostr.6758s0080 Bostr.16335s0007 Bostr.29827s0033 Bostr.30275s0470 Bostr.19424s1103 Bostr.15697s0078 Bostr.23794s0553 Bostr.25219s0169 Bostr.28830s0001
Bostr.30275s0021 Bostr.25993s0003 Bostr.7867s1349 Bostr.26833s0166 Bostr.7867s0616 Bostr.13129s0189 Bostr.18351s0319 Bostr.0568s0142 Bostr.1460s0010 Bostr.15697s0260 Bostr.26833s0695 Bostr.19412s0005 Bostr.19424s0801 Bostr.22000s0001 Bostr.19424s0472 Bostr.7128s0562 Bostr.13129s0400 Bostr.3148s0189 Bostr.0556s0787 Bostr.10689s0060 Bostr.9600s0010 Bostr.26527s0386 Bostr.7867s0412 Bostr.13158s0224 Bostr.13129s0316
Bostr.7867s0307 Bostr.25463s0387 Bostr.7903s0125 Bostr.19424s1021 Bostr.0568s0131 Bostr.3127s0002 Bostr.24513s0223 Bostr.7128s0193 Bostr.23794s0604 Bostr.23794s0011 Bostr.2983s0150 Bostr.0597s0010 Bostr.2570s0032 Bostr.7867s1260 Bostr.0556s0686 Bostr.23794s0290 Bostr.23794s0224 Bostr.23794s0243 Bostr.23794s0583 Bostr.23794s0619 Bostr.9686s0005 Bostr.13129s0481 Bostr.7128s0701 Bostr.7867s0053 Bostr.10040s0234
Bostr.27991s0156 Bostr.10273s0284 Bostr.25463s0375 Bostr.27895s0098 Bostr.3877s0051 Bostr.2392s0057 Bostr.0556s0065 Bostr.24399s0041 Bostr.18351s0071 Bostr.7128s0395 Bostr.26833s0366 Bostr.12659s0359 Bostr.6864s0220 Bostr.12302s0053 Bostr.0556s0056 Bostr.5022s0106 Bostr.13129s0402 Bostr.0568s0573 Bostr.25219s0524 Bostr.2983s0101 Bostr.0597s0195 Bostr.18813s0003 Bostr.15697s0053 Bostr.11568s0004 Bostr.27895s0158
Bostr.27991s0111 Bostr.6251s0120 Bostr.12659s0002 Bostr.26959s0060 Bostr.7200s0112 Bostr.14419s0023 Bostr.27991s0196 Bostr.25219s0121 Bostr.15774s0117 Bostr.2199s0025 Bostr.7903s0100 Bostr.2128s0056 Bostr.23794s0508 Bostr.10199s0066 Bostr.5022s0133 Bostr.15697s0077 Bostr.7128s0114 Bostr.25219s0230 Bostr.19424s0494 Bostr.19424s1057 Bostr.7200s0004 Bostr.8819s0181 Bostr.3288s0100 Bostr.6128s0002 Bostr.3288s0001
Bostr.2021s0003 Bostr.2128s0081 Bostr.10064s0004 Bostr.27895s0088 Bostr.19424s0471 Bostr.2179s0001 Bostr.7200s0099 Bostr.27991s0198 Bostr.12659s0155 Bostr.15774s0232 Bostr.7867s0248 Bostr.19424s0296 Bostr.22252s0144 Bostr.10689s0027 Bostr.10273s0137 Bostr.19412s0001 Bostr.20505s0159 Bostr.0597s0135 Bostr.25219s0148 Bostr.13158s0333 Bostr.3359s0139 Bostr.10689s0133 Bostr.10040s0273 Bostr.17584s0022 Bostr.13671s0175
Bostr.5325s0128 Bostr.2392s0033 Bostr.0597s0069 Bostr.15774s0003 Bostr.3640s0105 Bostr.15697s0430 Bostr.16620s0001 Bostr.5022s0131 Bostr.22252s0077 Bostr.3148s0271 Bostr.26527s0387 Bostr.9669s0001 Bostr.13671s0346 Bostr.13158s0177 Bostr.21554s0008 Bostr.11793s0119 Bostr.3359s0046 Bostr.29344s0017 Bostr.12302s0070 Bostr.0556s0146 Bostr.26326s0102 Bostr.21734s0001 Bostr.2902s0140 Bostr.11488s0006 Bostr.3148s0130
Bostr.12659s0385 Bostr.10199s0054 Bostr.23140s0001 Bostr.2021s0053 Bostr.10199s0154 Bostr.26833s0408 Bostr.23794s0482 Bostr.23794s0475 Bostr.25219s0156 Bostr.7200s0143 Bostr.12587s0004 Bostr.2983s0192 Bostr.26527s0186 Bostr.7200s0185 Bostr.29223s0113 Bostr.2570s0036 Bostr.13671s0457 Bostr.23794s0499 Bostr.15697s0212 Bostr.25463s0076 Bostr.18473s0138 Bostr.19424s0224 Bostr.25463s0044 Bostr.7128s0568 Bostr.7867s1179
Bostr.0556s0454 Bostr.26833s0240 Bostr.19424s0551 Bostr.18351s0133 Bostr.26833s0570 Bostr.25542s0163 Bostr.25993s0475 Bostr.12302s0165 Bostr.10273s0175 Bostr.29223s0163 Bostr.26959s0365 Bostr.0556s0798 Bostr.18473s0217 Bostr.15774s0202 Bostr.19424s0198 Bostr.0568s0014 Bostr.13158s0027 Bostr.13671s0166 Bostr.7903s0112 Bostr.30275s0471 Bostr.13129s0429 Bostr.25463s0154 Bostr.3148s0072 Bostr.18351s0139 Bostr.1040s0011
Bostr.9345s0012 Bostr.0556s0180 Bostr.27895s0147 Bostr.10689s0134 Bostr.18351s0117 Bostr.7128s0049 Bostr.13129s0338 Bostr.7867s0041 Bostr.19424s0154 Bostr.25219s0369 Bostr.0597s0161 Bostr.7903s0015 Bostr.3148s0167 Bostr.7867s0067 Bostr.13671s0196 Bostr.19424s0311 Bostr.22157s0063 Bostr.13671s0385 Bostr.26675s0352 Bostr.7200s0104 Bostr.7128s0197 Bostr.13129s0107 Bostr.23794s0078 Bostr.0556s0223 Bostr.7867s1280
Bostr.7200s0035 Bostr.29223s0177 Bostr.7867s0891 Bostr.12302s0026 Bostr.2983s0142 Bostr.26833s0950 Bostr.0124s0165 Bostr.15697s0211 Bostr.30275s0148 Bostr.26675s0273 Bostr.26833s0951 Bostr.26833s0763 Bostr.25463s0134 Bostr.18188s0001 Bostr.2570s0162 Bostr.26833s0974 Bostr.28243s0013 Bostr.18473s0141 Bostr.7867s0380 Bostr.6192s0009 Bostr.2983s0131 Bostr.7867s1445 Bostr.28625s0087 Bostr.19424s0658 Bostr.19424s0045
Bostr.24399s0050 Bostr.21132s0009 Bostr.7867s1406 Bostr.18473s0385 Bostr.19424s0632 Bostr.1040s0076 Bostr.25993s0392 Bostr.0568s0061 Bostr.26959s0299 Bostr.23794s0789 Bostr.30275s0132 Bostr.13175s0101 Bostr.30057s0080 Bostr.30275s0209 Bostr.7128s0498 Bostr.30275s0111 Bostr.15697s0294 Bostr.25993s0536 Bostr.3359s0176 Bostr.25494s0055 Bostr.29027s0002 Bostr.23997s0026 Bostr.3751s0044 Bostr.28625s0004 Bostr.10273s0171
Bostr.25993s0231 Bostr.7867s0472 Bostr.8819s0087 Bostr.0568s0297 Bostr.13129s0151 Bostr.23794s0602 Bostr.19424s0705 Bostr.13158s0287 Bostr.20129s0445 Bostr.6864s0128 Bostr.22252s0243 Bostr.20821s0001 Bostr.1774s0027 Bostr.3640s0157 Bostr.22929s0001 Bostr.5224s0021 Bostr.0556s0207 Bostr.0556s0712 Bostr.2570s0217 Bostr.7867s1394 Bostr.20505s0048 Bostr.7867s0050 Bostr.7200s0018 Bostr.23794s0574 Bostr.15697s0340
Bostr.23794s0739 Bostr.0697s0018 Bostr.3359s0147 Bostr.0556s0104 Bostr.25542s0076 Bostr.28625s0137 Bostr.1460s0047 Bostr.19424s0964 Bostr.25542s0145 Bostr.26675s0233 Bostr.23794s0307 Bostr.6864s0158 Bostr.0124s0088 Bostr.7867s1029 Bostr.7867s1463 Bostr.13129s0336 Bostr.7867s0745 Bostr.8819s0040 Bostr.13083s0004 Bostr.6251s0071 Bostr.3148s0154 Bostr.25219s0383 Bostr.18473s0002 Bostr.3359s0127 Bostr.13671s0165
Bostr.20910s0008 Bostr.25993s0306 Bostr.10199s0079 Bostr.20055s0038 Bostr.6758s0061 Bostr.26527s0130 Bostr.20505s0049 Bostr.29223s0101 Bostr.25463s0151 Bostr.23794s0052 Bostr.27895s0038 Bostr.5342s0010 Bostr.2902s0356 Bostr.26833s0257 Bostr.7867s1492 Bostr.30275s0410 Bostr.20903s0126 Bostr.10199s0157 Bostr.29827s0286 Bostr.15654s0055 Bostr.10273s0138 Bostr.0568s0137 Bostr.7128s0079 Bostr.19424s0574 Bostr.26959s0412
Bostr.7200s0062 Bostr.25463s0243 Bostr.25463s0153 Bostr.23794s0627 Bostr.27895s0035 Bostr.27895s0057 Bostr.10040s0130 Bostr.24513s0088 Bostr.3279s0027 Bostr.26527s0276 Bostr.18473s0352 Bostr.23794s0036 Bostr.9081s0005 Bostr.7867s0806 Bostr.23794s0601 Bostr.7903s0145 Bostr.20505s0157 Bostr.7128s0159 Bostr.0597s0070 Bostr.27991s0146 Bostr.29344s0004 Bostr.12659s0072 Bostr.12659s0346 Bostr.30275s0425 Bostr.17584s0020
Bostr.13129s0071 Bostr.30271s0002 Bostr.26527s0441 Bostr.12302s0139 Bostr.10199s0105 Bostr.15774s0276 Bostr.26833s0109 Bostr.10689s0056 Bostr.2902s0056 Bostr.12302s0097 Bostr.7867s1028 Bostr.16335s0072 Bostr.14216s0003 Bostr.12659s0338 Bostr.2128s0023 Bostr.26527s0260 Bostr.3640s0158 Bostr.29505s0005 Bostr.26675s0059 Bostr.2900s0001 Bostr.0568s0027 Bostr.18473s0302 Bostr.26527s0236 Bostr.18351s0115 Bostr.12659s0178
Bostr.2128s0011 Bostr.15774s0205 Bostr.1460s0106 Bostr.2021s0067 Bostr.13671s0060 Bostr.2570s0207 Bostr.28625s0299 Bostr.15774s0279 Bostr.2983s0024 Bostr.5325s0113 Bostr.13208s0001 Bostr.5325s0135 Bostr.5022s0119 Bostr.13129s0059 Bostr.1460s0095 Bostr.7128s0007 Bostr.4262s0001 Bostr.4824s0064 Bostr.0568s0056 Bostr.22252s0259 Bostr.5022s0117 Bostr.2984s0001 Bostr.13208s0060 Bostr.10273s0357 Bostr.6251s0162
Bostr.2618s0054 Bostr.18473s0089 Bostr.7128s0062 Bostr.18473s0341 Bostr.19424s0258 Bostr.0124s0158 Bostr.26833s0108 Bostr.20505s0030 Bostr.13129s0347 Bostr.7867s0065 Bostr.19424s0457 Bostr.30275s0174 Bostr.20055s0046 Bostr.6192s0008 Bostr.15697s0254 Bostr.20505s0119 Bostr.26833s0394 Bostr.12659s0001 Bostr.24513s0148 Bostr.7128s0514 Bostr.2128s0167 Bostr.29827s0253 Bostr.2570s0175 Bostr.9017s0013 Bostr.7867s0257
Bostr.28625s0108 Bostr.25463s0265 Bostr.2021s0014 Bostr.26833s0531 Bostr.7128s0111 Bostr.26833s0693 Bostr.7603s0001 Bostr.21554s0018 Bostr.26833s0446 Bostr.19424s1088 Bostr.17053s0001 Bostr.26675s0001 Bostr.3148s0249 Bostr.7867s0202 Bostr.0124s0110 Bostr.7903s0176 Bostr.23794s0016 Bostr.10273s0383 Bostr.7867s0779 Bostr.26527s0185 Bostr.0597s0210 Bostr.10180s0001 Bostr.25542s0007 Bostr.23794s0718 Bostr.7867s0011
Bostr.7903s0152 Bostr.25542s0142 Bostr.5763s0018 Bostr.28243s0023 Bostr.10040s0238 Bostr.17775s0017 Bostr.19424s0775 Bostr.7867s0204 Bostr.10273s0303 Bostr.19424s0717 Bostr.13158s0342 Bostr.19424s0273 Bostr.1460s0077 Bostr.18351s0391 Bostr.3359s0044 Bostr.18473s0334 Bostr.21879s0001 Bostr.25993s0237 Bostr.6128s0007 Bostr.15774s0052 Bostr.10689s0111 Bostr.25004s0002 Bostr.0597s0209 Bostr.12302s0152 Bostr.13129s0157
Bostr.20505s0118 Bostr.12722s0023 Bostr.25542s0143 Bostr.0124s0119 Bostr.15654s0017 Bostr.12433s0001 Bostr.19424s0412 Bostr.20505s0014 Bostr.3279s0013 Bostr.29827s0014 Bostr.22157s0014 Bostr.5022s0114 Bostr.0597s0207 Bostr.15774s0198 Bostr.26675s0401 Bostr.9345s0075 Bostr.27991s0161 Bostr.26959s0118 Bostr.0568s0491 Bostr.15894s0001 Bostr.11568s0048 Bostr.25463s0043 Bostr.12659s0375 Bostr.19427s0022 Bostr.15654s0018
Bostr.18473s0206 Bostr.7867s0672 Bostr.3877s0034 Bostr.12659s0257 Bostr.13175s0034 Bostr.26833s0231 Bostr.26675s0140 Bostr.15697s0432 Bostr.18351s0036 Bostr.0697s0157 Bostr.19424s0932 Bostr.25463s0030 Bostr.7200s0005 Bostr.7128s0447 Bostr.22252s0308 Bostr.27895s0059 Bostr.25463s0359 Bostr.26833s0287 Bostr.0568s0116 Bostr.7128s0003 Bostr.12659s0109 Bostr.3279s0026 Bostr.23794s0451 Bostr.25375s0012 Bostr.13158s0245
Bostr.28625s0040 Bostr.29223s0164 Bostr.23794s0730 Bostr.1478s0001 Bostr.15697s0257 Bostr.19424s1040 Bostr.22252s0184 Bostr.17775s0022 Bostr.7903s0101 Bostr.26527s0081 Bostr.12302s0032 Bostr.17091s0001 Bostr.23794s0176 Bostr.15774s0097 Bostr.13158s0338 Bostr.26959s0192 Bostr.20129s0275 Bostr.18351s0312 Bostr.29827s0180 Bostr.7867s1607 Bostr.3148s0229 Bostr.3148s0280 Bostr.22157s0152 Bostr.20129s0119 Bostr.7867s0440
Bostr.6773s0007 Bostr.26833s0316 Bostr.26959s0220 Bostr.7867s0014 Bostr.28243s0070 Bostr.7867s1528 Bostr.13671s0352 Bostr.0556s0431 Bostr.20903s0056 Bostr.4825s0016 Bostr.0556s0674 Bostr.9544s0001 Bostr.25570s0005 Bostr.2128s0070 Bostr.26527s0418 Bostr.0597s0189 Bostr.1040s0021 Bostr.26527s0410 Bostr.20903s0208 Bostr.19424s0853 Bostr.20055s0033 Bostr.10273s0275 Bostr.13671s0343 Bostr.6864s0114 Bostr.19424s0028
Bostr.25463s0251 Bostr.13671s0314 Bostr.7128s0644 Bostr.19424s0115 Bostr.2570s0066 Bostr.8169s0050 Bostr.3877s0031 Bostr.26833s0336 Bostr.17775s0027 Bostr.13129s0106 Bostr.5325s0115 Bostr.26675s0193 Bostr.2444s0001 Bostr.25219s0315 Bostr.25463s0325 Bostr.3279s0011 Bostr.26833s0232 Bostr.29223s0213 Bostr.26675s0202 Bostr.2618s0065 Bostr.5224s0005 Bostr.14477s0001 Bostr.13129s0115 Bostr.29827s0202 Bostr.2570s0037
Bostr.20505s0189 Bostr.0556s0450 Bostr.3359s0179 Bostr.26959s0260 Bostr.24399s0043 Bostr.7200s0170 Bostr.7867s0818 Bostr.26527s0223 Bostr.11793s0049 Bostr.22687s0001 Bostr.10040s0323 Bostr.11568s0028 Bostr.23794s0549 Bostr.25375s0018 Bostr.29223s0056 Bostr.25993s0321 Bostr.0568s0020 Bostr.18351s0262 Bostr.26675s0102 Bostr.15697s0450 Bostr.1460s0177 Bostr.20129s0156 Bostr.18351s0177
